FMN biosynthesis in Arenibacter palladensis

Class: Cofactor biosynthesis. Proteins placed by automatic annotation (unreviewed entries).

Sub-pathway: FMN from riboflavin (ATP route)
Step 1 of 1: riboflavin kinase (EC 2.7.1.26); FAD synthase (EC 2.7.7.2). Genes: SAMN03080594_10191 (A0A1M4SZZ3)
  riboflavin + ATP = FMN + ADP + H(+) [RHEA:14357]
  FMN + ATP + H(+) = FAD + diphosphate [RHEA:17237]
